# Peroxisome - Synechocystis sp. PCC 6803
KEGG pathway syn04146
Organism: Synechocystis sp. PCC 6803 (Prokaryotes > Bacteria > Cyanobacteriota > Synechocystis)
Derived from the reference map by orthology, which does not show that the pathway is active here.
Class: Cellular Processes > Transport and catabolism

Peroxisomes are essential organelles that play a key role in redox signalling and lipid homeostasis. They contribute to many crucial metabolic processes such as fatty acid oxidation, biosynthesis of ether lipids and free radical detoxification. The biogenesis of peroxisomes starts with the early peroxins PEX3, PEX16 and PEX19 and proceeds via several steps. The import of membrane proteins into peroxisomes needs PEX19 for recognition, targeting and insertion via docking at PEX3. Matrix proteins in the cytosol are recognized by peroxisomal targeting signals (PTS) and transported to the docking complex at the peroxisomal membrane. Peroxisomes' deficiencies lead to severe and often fatal inherited peroxisomal disorders (PD). PDs are usually classified in two groups. The first group is disorders of peroxisome biogenesis which include Zellweger syndrome, and the second group is single peroxisomal enzyme deficiencies.

## Genes
  slr1609: long-chain-fatty-acid CoA ligase [K01897; EC 6.2.1.3]
  icd (slr1289): isocitrate dehydrogenase (NADP+) [K00031; EC 1.1.1.42]
  sodB (slr1516): superoxide dismutase [K04564; EC 1.15.1.1]
